# Phototransduction - fly - Anthonomus grandis grandis (boll weevil)
KEGG pathway agrg04745
Organism: Anthonomus grandis grandis (boll weevil) (Eukaryotes > Animals > Insects > Coleoptera)
Derived from the reference map by orthology, which does not show that the pathway is active here.
Only part of this genome's gene assignments is listed here.
Class: Organismal Systems > Sensory system

Interactions and regulation (reference wiring, genes placed by orthology):
* Key: -> activation, -| inhibition, => induced expression, =| repressed expression, --- binding, -+- dissociation, ..> indirect effect, -/- lost interaction, ... state change.
* Eip63F-1 group (Eip63F-1, 126736171 [CALM], 126742891 [CALM], 126745668 [CALM], 126750502 [CALM]) --- ninaC
* ninaC --- 126734776 [ACTB_G1] group (126734776 [ACTB_G1], 126734801 [ACTB_G1], 126734809 [ACTB_G1], 126736252 [ACTB_G1], 126738000 [ACTB_G1], 126740784 [ACTB_G1], 126747716 [ACTB_G1])
* Arr2 --- ninaC
* Ggamma30A/126734024 [GNAQ]/126737112 [GNAQ] -> norpA/Plc21C
* norpA/Plc21C -> Diacylglycerol; D-myo-Inositol 1,4,5-trisphosphate
* Diacylglycerol -> Pkc53E
* Pkc53E -> Trpgamma (phosphorylation)
* D-myo-Inositol 1,4,5-trisphosphate -> Itpr
* CaMKII -| Arr2 (phosphorylation)
* Arachidonate -> Trpgamma
* Calcium cation -> Pkc53E
* Calcium cation --- Eip63F-1 group
* Arr2 ... Arr2
* Calcium cation ..> Trpgamma

Genes:
* Gprk1 (126738030): G protein-coupled receptor kinase 1 isoform X1 [K00910; EC 2.7.11.15]
* 126736171: neo-calmodulin-like [K02183]
* Eip63F-1 (126742040): calcium-binding protein E63-1 [K02183]
* 126742891: calmodulin-alpha isoform X1 [K02183]
* 126745668: calmodulin-like protein 4 [K02183]
* 126750502: calmodulin-beta-like isoform X1 [K02183]
* Pkc53E (126739010): protein kinase C, brain isozyme [K02677; EC 2.7.11.13]
* CaMKII (126736627): calcium/calmodulin-dependent protein kinase type II alpha chain isoform X1 [K04515; EC 2.7.11.17]
* Ggamma30A (126746800): guanine nucleotide-binding protein G(I)/G(S)/G(O) subunit gamma-13 [K04547]
* 126734024: guanine nucleotide-binding protein G(q) subunit alpha [K04634]
* 126737112: G protein alpha q subunit-like [K04634]
* Itpr (126748996): inositol 1,4,5-triphosphate receptor type 1 [K04958]
* Trpgamma (126738661): transient receptor potential-gamma protein isoform X1 [K04967]
* 126734776: actin, cytoplasmic 2-like [K05692]
* 126734801: actin-5C-like [K05692]
* 126734809: actin-5C [K05692]
* 126736252: actin, muscle [K05692]
* 126738000: actin, muscle [K05692]
* 126740784: actin, acrosomal process isoform-like [K05692]
* 126747716: actin, muscle-like [K05692]
* norpA (126737059): 1-phosphatidylinositol 4,5-bisphosphate phosphodiesterase isoform X1 [K05858; EC 3.1.4.11]
* Plc21C (126748057): 1-phosphatidylinositol 4,5-bisphosphate phosphodiesterase classes I and II isoform X1 [K05858; EC 3.1.4.11]
* ninaC (126743585): neither inactivation nor afterpotential protein C [K08834; EC 2.7.11.1]
* 126738223: transient-receptor-potential-like protein [K13803]
* Arr2 (126735901): arrestin-2 [K13805]
* inaE (126740499): diacylglycerol lipase-alpha isoform X1 [K13806; EC 3.1.1.116]
* 126746155: diacylglycerol lipase-beta-like [K13806; EC 3.1.1.116]
* rdgC (126738469): serine/threonine-protein phosphatase rdgC [K13807; EC 3.1.3.16]
